Solute transport > carrier-mediated transport > DMT superfamily > nucleobase cation transporter (UPS)
Salvia bowleyana, MapMan bin assignment (PLAZA 5.0)

Identifier: 24.2.1.2
Parent bin: Solute transport > carrier-mediated transport > DMT superfamily

Genes assigned to this bin (2):
- SalBow2G3309
- SalBow1G7182
